# Cellular respiration > oxidative phosphorylation > cytochrome c oxidase complex > accessory assembly components

Organism: Cardamine hirsuta
Source: MapMan bin assignment (PLAZA 5.0)

Cellular respiration > oxidative phosphorylation > cytochrome c oxidase complex > accessory assembly components > component COX11 (1):
CARHR001740

Cellular respiration > oxidative phosphorylation > cytochrome c oxidase complex > accessory assembly components > component COX14 (1):
- CARHR156540

Cellular respiration > oxidative phosphorylation > cytochrome c oxidase complex > accessory assembly components > component COX15 (1):
CARHR269470

Cellular respiration > oxidative phosphorylation > cytochrome c oxidase complex > accessory assembly components > component COX16 (1):
- CARHR220160

Cellular respiration > oxidative phosphorylation > cytochrome c oxidase complex > accessory assembly components > component COX17 (2):
CARHR043250, CARHR090370

Cellular respiration > oxidative phosphorylation > cytochrome c oxidase complex > accessory assembly components > membrane insertase component COX18/Oxa1 (2):
CARHR275840, CARHR141770

Cellular respiration > oxidative phosphorylation > cytochrome c oxidase complex > accessory assembly components > component COX19 (1):
- CARHR062820

Cellular respiration > oxidative phosphorylation > cytochrome c oxidase complex > accessory assembly components > component SURF1 (2):
- CARHR038140
- CARHR093240

Cellular respiration > oxidative phosphorylation > cytochrome c oxidase complex > accessory assembly components > metallochaperone component HCC/SCO1 (2):
CARHR246980, CARHR083290

Identifier: 2.4.5.2
Parent bin: Cellular respiration > oxidative phosphorylation > cytochrome c oxidase complex
Child terms with annotated genes: Cellular respiration > oxidative phosphorylation > cytochrome c oxidase complex > accessory assembly components > component COX11 (1); Cellular respiration > oxidative phosphorylation > cytochrome c oxidase complex > accessory assembly components > component COX14 (1); Cellular respiration > oxidative phosphorylation > cytochrome c oxidase complex > accessory assembly components > component COX15 (1); Cellular respiration > oxidative phosphorylation > cytochrome c oxidase complex > accessory assembly components > component COX16 (1); Cellular respiration > oxidative phosphorylation > cytochrome c oxidase complex > accessory assembly components > component COX17 (2); Cellular respiration > oxidative phosphorylation > cytochrome c oxidase complex > accessory assembly components > membrane insertase component COX18/Oxa1 (2); Cellular respiration > oxidative phosphorylation > cytochrome c oxidase complex > accessory assembly components > component COX19 (1); Cellular respiration > oxidative phosphorylation > cytochrome c oxidase complex > accessory assembly components > component SURF1 (2); Cellular respiration > oxidative phosphorylation > cytochrome c oxidase complex > accessory assembly components > metallochaperone component HCC/SCO1 (2)
